One subsystem of EMBL GEMs Staphylococcus gallinarum DSM 20610, a genome-scale metabolic model of Staphylococcus gallinarum DSM 20610: 3 reactions and 2 genes.
The model file names no subsystems; reactions are grouped by the subsystem or pathway that their identifiers have in BiGG, VMH, KEGG or MetaCyc, so a group may be only a fragment of its pathway.

reaction | equation | compartment | EC | gene rule | PMID
Hydroxymethylpyrimidine kinase (GTP) | 4-Amino-5-hydroxymethyl-2-methylpyrimidine + GTP => 4-Amino-2-methyl-5-phosphomethylpyrimidine + GDP + H+ | cytosol | - | - | -
Phosphopantothenate-cysteine ligase | D-4'-Phosphopantothenate + CTP + L-Cysteine => N-((R)-4-Phosphopantothenoyl)-L-cysteine + CDP + H+ + Phosphate | cytosol | 6.3.2.5 | WP_042739433.1 | -
Protoporphyrinogen oxidase (anaerobic, FAD) | 3 FAD + Protoporphyrinogen IX => 3 FADH2 + Protoporphyrin | cytosol | - | WP_042738017.1 | -

Genes: WP_042739433.1, WP_042738017.1

Subsystem: Vitamins and Cofactor Biosynthesis